Pathway: Thiamine metabolism - Lacticaseibacillus rhamnosus GG
KEGG pathway lrg00730
Organism: Lacticaseibacillus rhamnosus GG (Prokaryotes > Bacteria > Bacilli > Lacticaseibacillus)
Projected from a reference pathway through KEGG orthologs, so not all of it need apply to this organism.
Class: Metabolism > Metabolism of cofactors and vitamins

## Thiamine salvage pathway, HMP/HET => TMP (module M00899, complete in this genome)
(1) 5-(2-Hydroxyethyl)-4-methylthiazole => 4-Methyl-5-(2-phosphooxyethyl)thiazole. ATP + 5-(2-Hydroxyethyl)-4-methylthiazole <=> ADP + 4-Methyl-5-(2-phosphooxyethyl)thiazole (R04448, EC 2.7.1.50). Catalysed by hydroxyethylthiazole kinase: LRHM_0356.
(2) New starting compound: 4-Amino-5-hydroxymethyl-2-methylpyrimidine => 4-Amino-2-methyl-5-(phosphooxymethyl)pyrimidine. ATP + 4-Amino-5-hydroxymethyl-2-methylpyrimidine <=> ADP + 4-Amino-2-methyl-5-(phosphooxymethyl)pyrimidine (R03471, EC 2.7.1.49). Catalysed by hydroxymethylpyrimidine/phosphomethylpyrimidine kinase: LRHM_0358, LRHM_0658.
(3) 4-Amino-2-methyl-5-(phosphooxymethyl)pyrimidine => 4-Amino-5-hydroxymethyl-2-methylpyrimidine diphosphate. ATP + 4-Amino-2-methyl-5-(phosphooxymethyl)pyrimidine <=> ADP + 4-Amino-5-hydroxymethyl-2-methylpyrimidine diphosphate (R04509, EC 2.7.4.7). Catalysed by hydroxymethylpyrimidine/phosphomethylpyrimidine kinase: LRHM_0358, LRHM_0658.
(4) 4-Amino-5-hydroxymethyl-2-methylpyrimidine diphosphate + 4-Methyl-5-(2-phosphooxyethyl)thiazole => Thiamin monophosphate. 4-Amino-5-hydroxymethyl-2-methylpyrimidine diphosphate + 4-Methyl-5-(2-phosphooxyethyl)thiazole <=> Diphosphate + Thiamin monophosphate (R03223, EC 2.5.1.3). Catalysed by thiamine-phosphate pyrophosphorylase: LRHM_0357.

## Further reactions
Adenylyl-[sulfur-carrier protein] => Thiocarboxy-[sulfur-carrier protein]. [Enzyme]-S-sulfanylcysteine + Adenylyl-[sulfur-carrier protein] + Reduced acceptor <=> AMP + Thiocarboxy-[sulfur-carrier protein] + [Enzyme]-cysteine + Acceptor (R07461, EC 2.8.1.4). Catalysed by tRNA uracil 4-sulfurtransferase: LRHM_1206.
4-Amino-5-hydroxymethyl-2-methylpyrimidine diphosphate + 2-(2-Carboxy-4-methylthiazol-5-yl)ethyl phosphate => Thiamin monophosphate. 4-Amino-5-hydroxymethyl-2-methylpyrimidine diphosphate + 2-(2-Carboxy-4-methylthiazol-5-yl)ethyl phosphate <=> Thiamin monophosphate + Diphosphate + CO2 (R10712, EC 2.5.1.3). Catalysed by thiamine-phosphate pyrophosphorylase: LRHM_0357.
Thiamin monophosphate => Thiamine. Thiamin monophosphate + H2O <=> Thiamine + Orthophosphate (R02135, EC 3.1.3.100). Catalysed by ribosome biogenesis GTPase / thiamine phosphate phosphatase: LRHM_1602.
Thiamine => Thiamin diphosphate. ATP + Thiamine <=> AMP + Thiamin diphosphate (R00619, EC 2.7.6.2). Catalysed by thiamine pyrophosphokinase: LRHM_1600.
Thiamin diphosphate => Thiamin monophosphate. Thiamin diphosphate + H2O <=> Thiamin monophosphate + Orthophosphate (R00615, EC 3.6.1.-). Catalysed by ribosome biogenesis GTPase / thiamine phosphate phosphatase: LRHM_1602.
Thiamin diphosphate => Thiamin triphosphate. Thiamin diphosphate + ADP <=> Thiamin triphosphate + AMP (R11319, EC 2.7.4.3). Catalysed by adenylate kinase: LRHM_2375.
Thiamine => 4-Amino-5-hydroxymethyl-2-methylpyrimidine + 5-(2-Hydroxyethyl)-4-methylthiazole. Thiamine + H2O <=> 4-Amino-5-hydroxymethyl-2-methylpyrimidine + 5-(2-Hydroxyethyl)-4-methylthiazole + H+ (R02133, EC 3.5.99.2). Catalysed by thiaminase (transcriptional activator TenA): LRHM_0354.
4-Amino-5-aminomethyl-2-methylpyrimidine => 4-Amino-5-hydroxymethyl-2-methylpyrimidine. 4-Amino-5-aminomethyl-2-methylpyrimidine + H2O <=> 4-Amino-5-hydroxymethyl-2-methylpyrimidine + Ammonia (R09993, EC 3.5.99.2). Catalysed by thiaminase (transcriptional activator TenA): LRHM_0354.
[Enzyme]-cysteine + L-Cysteine => [Enzyme]-S-sulfanylcysteine. [Enzyme]-cysteine + L-Cysteine <=> [Enzyme]-S-sulfanylcysteine + L-Alanine (R07460, EC 2.8.1.7). Catalysed by cysteine desulfurase: LRHM_1205, LRHM_1247.

## Modules complete in this genome
Thiamine salvage pathway, HMP/HET => TMP (M00899)
